MapMan bin: RNA processing > RNA homeostasis > mRNA deadenylation-dependent decay > mRNA decapping complex
Species: Lotus japonicus
Database: MapMan bin assignment (MapMan store resource 543)
Identifier: 16.4.3.2
Parent bin: RNA processing > RNA homeostasis > mRNA deadenylation-dependent decay
Child terms with annotated genes: RNA processing > RNA homeostasis > mRNA deadenylation-dependent decay > mRNA decapping complex > regulatory component DCP1 (2); RNA processing > RNA homeostasis > mRNA deadenylation-dependent decay > mRNA decapping complex > hydrolase component DCP2 (1); RNA processing > RNA homeostasis > mRNA deadenylation-dependent decay > mRNA decapping complex > regulatory component DCP5 (1); RNA processing > RNA homeostasis > mRNA deadenylation-dependent decay > mRNA decapping complex > scaffold component VCS (2)

RNA processing > RNA homeostasis > mRNA deadenylation-dependent decay > mRNA decapping complex > regulatory component DCP1 (2):
- lotjagi1g1v0733900
- lotjagi3g1v0180000

RNA processing > RNA homeostasis > mRNA deadenylation-dependent decay > mRNA decapping complex > hydrolase component DCP2 (1):
lotjagi2g1v0119900

RNA processing > RNA homeostasis > mRNA deadenylation-dependent decay > mRNA decapping complex > regulatory component DCP5 (1):
- lotjagi5g1v0268600

RNA processing > RNA homeostasis > mRNA deadenylation-dependent decay > mRNA decapping complex > scaffold component VCS (2):
lotjagi6g1v0138000 lotjagi6g1v0280300
